A KEGG organism pathway
Organism: Serratia rubidaea (Prokaryotes > Bacteria > Enterobacteria > Serratia)
The steps and any description are KEGG's general ones. This genome's genes are matched to them by orthology.

## Reactions
- Succinate <=> Fumarate. Quinone + Succinate <=> Hydroquinone + Fumarate (R02164, EC 1.3.5.1). Catalysed by succinate dehydrogenase flavoprotein subunit: AXX16_3911; succinate dehydrogenase iron-sulfur subunit: AXX16_3910; succinate dehydrogenase membrane anchor subunit: AXX16_3913; succinate dehydrogenase flavoprotein subunit: AXX16_0209; succinate dehydrogenase iron-sulfur subunit: AXX16_0210; succinate dehydrogenase subunit C: AXX16_0211.
- Fumarate <=> (S)-Malate. (S)-Malate <=> Fumarate + H2O (R01082, EC 4.2.1.2). Catalysed by fumarate hydratase, class I: AXX16_1330; fumarate hydratase, class II: AXX16_2756.
- Acetyl-CoA => Pyruvate. 2 Reduced ferredoxin + Acetyl-CoA + CO2 + 2 H+ <=> 2 Oxidized ferredoxin + Pyruvate + CoA (R01196, EC 1.2.7.1). Catalysed by pyruvate-ferredoxin/flavodoxin oxidoreductase: AXX16_2995.
- Acetyl-CoA => Pyruvate. Pyruvate + CoA + Oxidized flavodoxin <=> Acetyl-CoA + CO2 + Reduced flavodoxin (R10866, EC 1.2.8.1). Catalysed by pyruvate-ferredoxin/flavodoxin oxidoreductase: AXX16_2995.
- Pyruvate => Phosphoenolpyruvate. ATP + Pyruvate + H2O <=> AMP + Phosphoenolpyruvate + Orthophosphate (R00199, EC 2.7.9.2). Catalysed by pyruvate, water dikinase: AXX16_3104.
- Phosphoenolpyruvate => Oxaloacetate. Orthophosphate + Oxaloacetate <=> H2O + Phosphoenolpyruvate + CO2 (R00345, EC 4.1.1.31). Catalysed by phosphoenolpyruvate carboxylase: AXX16_0682.
- Oxaloacetate => (S)-Malate. (S)-Malate + NAD+ <=> Oxaloacetate + NADH + H+ (R00342, EC 1.1.1.37). Catalysed by malate dehydrogenase: AXX16_0154.

This pathway is Carbon fixation pathways in prokaryotes - Serratia rubidaea.
KEGG pathway srz00720
Class: Metabolism > Energy metabolism

Carbon fixation is an important pathway for autotrophs living in various environments. Plants and cyanobacteria fix CO2 as organic compounds using solar energy mainly by the reductive pentose phosphate cycle (also called Calvin cycle, Calvin-Benson cycle, or Calvin-Benson-Bassham cycle). There are, at least, five additional carbon fixation pathways known to exist in autotrophic bacteria and archaea, which differ in reducing compounds, energy source, and oxygen sensitivity of enzymes. (i) The reductive citric acid cycle (Arnon-Buchanan cycle) is found in microaerophiles and anaerobes, such as green sulfur bacteria. In one complete turn of this cycle, four molecules of CO2 are fixed by the enzymes that are sensitive to oxygen, resulting in the production of one molecule of oxaloacetate, which is itself an intermediate of the cycle. (ii) The reductive acetyl-CoA pathway (Wood-Ljungdahl pathway) is found in strictly anaerobic bacteria and archaea (Proteobacteria, Planctomycetes, Spirochaetes, and Euryarchaeota), some of which are methane-forming. A bifunctional enzyme, carbon monoxide dehydrogenase/acetyl-CoA synthase, catalyzes the reactions from CO2 to CO and from CO2 to a methyl group, and then to generate acetyl-CoA. (iii) The 3-hydroxypropionate bicycle is found in some green non-sulphur bacteria of the family Chloroflexaceae. In one complete turn of this bicycle, three molecules of bicarbonate are converted into one molecule of pyruvate. In addition, this bicycle provides the secondary benefit of useful intermediates for biosynthesis: acetyl-CoA, glyoxylate, and succinyl-CoA. (iv) The hydroxypropionate-hydroxybutyrate cycle is found in aerobic Crenarchaeota, Acidianus, Metallosphaera, and Sulfolobales. Some of the intermediates and the carboxylation reactions are the same as in the 3-hydroxypropionate bicycle. One complete turn of this cycle generates two molecules of acetyl-CoA, one of which is reutilized in the the cycle and the other is removed for cell material biosynthesis. (v) The dicarboxylate-hydroxybutyrate cycle was named after its intermediates: succinate (a kind of dicarboxylate) and hydroxybutyrate. This cycle has been found only in Ignicoccus hospitals, a strictly anaerobic hyperthermophilic archaea. Recent genome study suggests that this cycle may exist in Desulfurococcales (to which Ignicoccus belongs) and Thermoproteales (a taxon close to the origin of archaea). The first half of the cycle, from acetyl-CoA to succinate-CoA, corresponds to the reductive citric acid cycle and the latter half of the cycle, from succinate-CoA to two molecules of acetyl-CoA, corresponds to the hydroxypropionate-hydroxybutyrate cycle.

## Modules complete in this genome
- Phosphate acetyltransferase-acetate kinase pathway, acetyl-CoA => acetate (M00579)
